# Two-component system - Haloimpatiens lingqiaonensis
KEGG pathway hlq02020
Organism: Haloimpatiens lingqiaonensis (Prokaryotes > Bacteria > Clostridia > Haloimpatiens)
Projected from a reference pathway through KEGG orthologs, so not all of it need apply to this organism.
Only part of this genome's gene assignments is listed here.
Class: Environmental Information Processing > Signal transduction

Two-component signal transduction systems enable bacteria to sense, respond, and adapt to changes in their environment or in their intracellular state. Each two-component system consists of a sensor protein-histidine kinase (HK) and a response regulator (RR). In the prototypical two-component pathway, the sensor HK phosphorylates its own conserved His residue in response to a signal(s) in the environment. Subsequently, the phosphoryl group of HK is transferred onto a specific Asp residue on the RR. The activated RR can then effect changes in cellular physiology, often by regulating gene expression. Two-component pathways thus often enable cells to sense and respond to stimuli by inducing changes in transcription.

Genes
rpoN (ACHF1L_12450): RNA polymerase sigma-54 factor [K03092]
